A KEGG organism pathway
Organism: Muntiacus reevesi (Reeves' muntjac) (Eukaryotes > Animals > Mammals > Artiodactyla)
Derived from the reference map by orthology, which does not show that the pathway is active here.

Interactions and regulation (reference wiring, genes placed by orthology)
* Key: -> activation, -| inhibition, => induced expression, =| repressed expression, --- binding, -+- dissociation, ..> indirect effect, -/- lost interaction, ... state change.
* CDH1 -> CTNNB1
* CTNNB1 is linked to CTNNA1/CTNNA3/CTNNA2 and ARHGAP10 (relation type not given)
* ARHGAP10 -> ACTG1/ACTB
* CBL ubiquitinates MET
* MET phosphorylates GAB1
* GAB1 -> PIK3R1 group (PIK3R1, PIK3R3, PIK3R2, PIK3CD, PIK3CB, PIK3CA); CRKL/CRK
* PIK3R1 group -> CDC42
* CDC42 -> WASL
* WASL -> ACTR2 group (ACTR2, ACTR3, ACTR3B, ARPC5L, ARPC5, ARPC4, ARPC3, ARPC1A, ARPC1B, ARPC2, 136167031 [ARPC5])
* ACTR2 group -> ACTG1/ACTB
* CRKL/CRK -> DOCK1
* DOCK1 -> RAC1
* RAC1 -> WASF1/WASF2
* WASF1/WASF2 -> ACTR2 group
* SRC -> CTTN/HCLS1; PTK2
* CTTN/HCLS1 -> DNM1/DNM3/DNM2
* PTK2 -> BCAR1
* BCAR1 phosphorylates PXN
* PXN -> ACTG1/ACTB
* FN1 -> ITGA5/ITGB1
* ITGA5/ITGB1 -> ILK
* ILK phosphorylates PXN
* ARHGEF26 -> RHOG/136153403 [RHOG]
* RHOG/136153403 [RHOG] -> ELMO1/ELMO2/ELMO3
* ELMO1/ELMO2/ELMO3 -> DOCK1
* RHOA -> ACTG1/ACTB
* VCL -> ACTG1/ACTB

Genes
* PIK3CD (136168397): phosphatidylinositol-4,5-bisphosphate 3-kinase catalytic subunit alpha/beta/delta [K00922; EC 2.7.1.153]
* PIK3CB (136173277): phosphatidylinositol-4,5-bisphosphate 3-kinase catalytic subunit alpha/beta/delta [K00922; EC 2.7.1.153]
* PIK3CA (136173768): phosphatidylinositol-4,5-bisphosphate 3-kinase catalytic subunit alpha/beta/delta [K00922; EC 2.7.1.153]
* DNM1 (136163744): (RefSeq) dynamin-1 isoform X1 [K01528; EC 3.6.5.5]
* DNM3 (136168356): (RefSeq) dynamin-3 isoform X1 [K01528; EC 3.6.5.5]
* CTNNB1 (136166600): catenin beta 1 [K02105]
* PIK3R1 (136146704): phosphoinositide-3-kinase regulatory subunit alpha/beta/delta [K02649]
* PIK3R3 (136152603): phosphoinositide-3-kinase regulatory subunit alpha/beta/delta [K02649]
* PIK3R2 (136155561): phosphoinositide-3-kinase regulatory subunit alpha/beta/delta [K02649]
* RAC1 (136160297): (RefSeq) ras-related C3 botulinum toxin substrate 1 isoform X1 [K04392]
* CDC42 (136164685): (RefSeq) cell division control protein 42 homolog [K04393]
* CRKL (136145772): C-crk adapter molecule crk [K04438]
* CRK (136150277): C-crk adapter molecule crk [K04438]
* RHOA (136166831): (RefSeq) transforming protein RhoA [K04513]
* CLTA (136148297): (RefSeq) clathrin light chain A isoform X1 [K04644]
* 136158905: clathrin light chain A-like [K04644]
* CLTB (136155969): clathrin light chain B [K04645]
* CLTC (136150313): (RefSeq) clathrin heavy chain 1 isoform X1 [K04646]
* CBL (136175297): E3 ubiquitin-protein ligase CBL [K04707; EC 2.3.2.27]
* MET (136171193): proto-oncogene tyrosine-protein kinase Met [K05099; EC 2.7.10.1]
* CDH1 (136161108): cadherin 1, type 1, E-cadherin [K05689]
* CTNNA1 (136156158): catenin alpha [K05691]
* CTNNA3 (136158099): catenin alpha [K05691]
* CTNNA2 (136162833): catenin alpha [K05691]
* ACTG1 (136149337): (RefSeq) actin, cytoplasmic 2 [K05692]
* ACTB (136160283): (RefSeq) actin, cytoplasmic 1 [K05692]
* VCL (136159880): (RefSeq) vinculin isoform X1 [K05700]
* SRC (136159577): tyrosine-protein kinase Src [K05704; EC 2.7.10.2]
* FN1 (136164936): (RefSeq) fibronectin isoform X1 [K05717]
* ITGB1 (136159163): (RefSeq) integrin beta-1 isoform X1 [K05719]
* PTK2 (136144691): focal adhesion kinase 1 [K05725; EC 2.7.10.2]
* BCAR1 (136160845): breast cancer anti-estrogen resistance 1 [K05726]
* WASF2 (136164756): WAS protein family, member 2 [K05748]
* WASF1 (136150676): WAS protein family, member 1 [K05753]
* ARPC5L (136163784): actin related protein 2/3 complex, subunit 5 [K05754]
* 136167031: actin related protein 2/3 complex, subunit 5 [K05754]
* ARPC5 (136168559): actin related protein 2/3 complex, subunit 5 [K05754]
* ARPC4 (136166643): actin related protein 2/3 complex, subunit 4 [K05755]
* ARPC3 (136145521): actin related protein 2/3 complex, subunit 3 [K05756]
* ARPC1A (136160321): actin related protein 2/3 complex, subunit 1A/1B [K05757]
* ARPC1B (136160322): actin related protein 2/3 complex, subunit 1A/1B [K05757]
* ARPC2 (136164926): actin related protein 2/3 complex, subunit 2 [K05758]
* PXN (136145411): paxillin [K05760]
* CTTN (136169835): cortactin [K06106]
* HCLS1 (136173701): cortactin [K06106]
* ILK (136174522): integrin-linked kinase [K06272; EC 2.7.11.1]
* CAV1 (136171191): caveolin 1 [K06278]
* SHC1 (136145023): SHC-transforming protein 1 [K06279]
* ITGA5 (136167065): (RefSeq) integrin alpha-5 [K06484]
* 136153403: rho-related GTP-binding protein RhoG-like [K07863]
* RHOG (136174199): (RefSeq) rho-related GTP-binding protein RhoG isoform X1 [K07863]
* GAB1 (136145767): GRB2-associated-binding protein 1 [K09593]
* ELMO1 (136171212): engulfment and cell motility protein 1 [K12366]
* CAV2 (136170739): caveolin 2 [K12958]
* CAV3 (136166659): caveolin 3 [K12959]
* DOCK1 (136160209): dedicator of cytokinesis protein 1 [K13708]
* MAD2L2 (136168377): mitotic spindle assembly checkpoint protein MAD2B [K13728]
* ARHGAP10 (136145719): Rho GTPase-activating protein 10 [K13736]
* SEPTIN1 (136160670): septin 1 [K13737]
* CD2AP (136151165): (RefSeq) CD2-associated protein [K13738]
* ARHGEF26 (136173229): Rho guanine nucleotide exchange factor 26 [K13744]
* SEPTIN9 (136150252): (RefSeq) septin-9 isoform X1 [K16938]
* SEPTIN12 (136158464): (RefSeq) septin-12 [K16938]
* SEPTIN3 (136160406): (RefSeq) neuronal-specific septin-3 isoform X1 [K16938]
* SEPTIN11 (136152791): (RefSeq) septin-11 isoform X1 [K16939]
* SEPTIN6 (136153303): (RefSeq) septin-6 isoform X1 [K16939]
* SEPTIN8 (136155910): (RefSeq) septin-8 [K16939]
* SEPTIN2 (136155466): (RefSeq) septin-2 [K16942]
* ACTR2 (136164284): (RefSeq) actin-related protein 2 [K17260]
* SHC2 (136167630): SHC-transforming protein 2 [K17447]
* SHC3 (136176762): SHC-transforming protein 3 [K17448]
* SHC4 (136171655): SHC-transforming protein 4 [K17449]
* ACTR3 (136165262): (RefSeq) actin-related protein 3 [K18584]
* ACTR3B (136170910): (RefSeq) actin-related protein 3B isoform X1 [K18584]
* ELMO2 (136159659): engulfment and cell motility protein 2 [K18985]
* ELMO3 (136158707): engulfment and cell motility protein 3 [K19241]
* DNM2 (136155738): dynamin 2 [K23484; EC 3.6.5.5]
* WASL (136170474): neural Wiskott-Aldrich syndrome protein [K23612]

The pathway described above: Bacterial invasion of epithelial cells - Muntiacus reevesi (Reeves' muntjac)
KEGG pathway mree05100
Class: Human Diseases > Infectious disease: bacterial
